Isoprenoid biosynthesis in Acidilobus saccharovorans 345-15

Genome GCF_000144915.1 (Crenarchaeota); 6 of 18 orthologous groups present.

- GldA, Glycerol dehydrogenase (COG0371; EC 1.1.1.6): ASAC_RS01620 (WP_013266234.1, 353 aa)
  glycerol + NAD(+) = dihydroxyacetone + NADH + H(+)
- PksG, 3-hydroxy-3-methylglutaryl CoA synthase (COG3425; EC 2.3.3.10): ASAC_RS05235 (WP_013266952.1, 351 aa)
  acetoacetyl-CoA + acetyl-CoA + H2O = (3S)-3-hydroxy-3-methylglutaryl-CoA + CoA + H(+)
- HMG1, Hydroxymethylglutaryl-CoA reductase (COG1257; EC 1.1.1.34): ASAC_RS05250 (WP_048813009.1, 416 aa)
  (R)-mevalonate + 2 NADP(+) + CoA = (3S)-3-hydroxy-3-methylglutaryl-CoA + 2 NADPH + 2 H(+)
- ERG12, Mevalonate kinase (COG1577; EC 2.7.1.36): ASAC_RS07285 (WP_274376803.1, 324 aa)
  (R)-mevalonate + ATP = (R)-5-phosphomevalonate + ADP + H(+)
- LldD, Isopentenyl-diphosphate delta-isomerase (COG1304; EC 5.3.3.2): ASAC_RS01700 (WP_013266250.1, 377 aa)
  isopentenyl diphosphate = dimethylallyl diphosphate
- IspA, Geranylgeranyl pyrophosphate synthase (COG0142; EC 2.5.1.10): ASAC_RS01705 (WP_013266251.1, 338 aa), ASAC_RS02005 (WP_013266306.1, 310 aa)
  isopentenyl diphosphate + (2E)-geranyl diphosphate = (2E,6E)-farnesyl diphosphate + diphosphate
Not found in this genome: GlpA (COG0578), GpsA (COG0240), DAK1 (COG2376), ERG8 (COG3890), MVD1 (COG3407), Idi (COG1443), Dxr (COG0743), IspD (COG1211), IspE (COG1947), IspF (COG0245), IspG (COG0821), IspH (COG0761)
